Organism: Rattus norvegicus (translated from human by orthology)

Regulation collected from pathway and interaction resources:
1. Chl1 acts on [this gene product] [Cellinker; PMID 32589946]
2. Gsk3b acts on [this gene product] [HPRD, PhosphoPoint; PMID 11524435]
3. Mcam (Cell surface glycoprotein MUC18) acts on [this gene product] [Cellinker; PMID 32589946]
4. Binding partners, no direction known: Megf10 [HPRD, SPIKE; PMID 12421765, 17145710]

Target: A6I062
Identifier: A6I062